Organism: Equus caballus

Ligands in cell-cell communication lists:
1. [this receptor]: listed by ConnectomeDB2025; inferred from the human pair; PMID 25171406

Receptor: PCDHB2